One subsystem of Gut microbiome atlas model msp_1836, a genome-scale metabolic model of unclassified Muribaculaceae (metagenomic species pangenome msp_1836): 3 reactions.
The model file names no subsystems; reactions are grouped by the subsystem or pathway that their identifiers have in BiGG, VMH, KEGG or MetaCyc, so a group may be only a fragment of its pathway.

1. 2-hydroxymuconic semi-aldehyde, EC 3.7.1.9
   H2O + 2-Hydroxymuconic semialdehyde -> Formate + H+ + Oxopent-4-enoate  (cytosol)

2. 4-Carboxymuconolactone carboxy-lyase, EC 4.1.1.44
   H+ + 4-Carboxymuconolactone <-> CO2 + 3-oxoadipate-enol-lactone  (cytosol)

3. 4-Carboxymethylbut-3-en-4-olide enol-lactonohydrolase, EC 3.1.1.24
   H2O + 3-oxoadipate-enol-lactone -> H+ + 3-Oxoadipate  (cytosol)

Subsystem: Benzoate degradation